Organism: Hirundo rustica rustica. Proteins placed by automatic annotation (unreviewed entries).

Sub-pathway: S-methyl-5-thio-alpha-D-ribose 1-phosphate from S-methyl-5'-thioadenosine (phosphorylase route)
Step 1 of 1: S-methyl-5'-thioadenosine phosphorylase (EC 2.4.2.28). Genes: MTAP (DUI87_00722, A0A3M0LAH5)
  S-methyl-5'-thioadenosine + phosphate = 5-(methylsulfanyl)-alpha-D-ribose 1-phosphate + adenine [RHEA:11852]

Sub-pathway: L-methionine from S-methyl-5-thio-alpha-D-ribose 1-phosphate
Step 1 of 6: S-methyl-5-thioribose-1-phosphate isomerase (EC 5.3.1.23). Genes: MRI1 (DUI87_33518, A0A3M0IT79), MRI1 (DUI87_29762, A0A3M0J0F9)
  5-(methylsulfanyl)-alpha-D-ribose 1-phosphate = 5-(methylsulfanyl)-D-ribulose 1-phosphate [RHEA:19989]
Step 2 of 6: methylthioribulose 1-phosphate dehydratase (EC 4.2.1.109). Genes: APIP (DUI87_22859, A0A3M0JH90)
  5-(methylsulfanyl)-D-ribulose 1-phosphate = 5-methylsulfanyl-2,3-dioxopentyl phosphate + H2O [RHEA:15549]
Step 3 of 6: acireductone synthase (EC 3.1.3.77). Genes: ENOPH1 (DUI87_08788, A0A3M0KKD0)
  5-methylsulfanyl-2,3-dioxopentyl phosphate + H2O = 1,2-dihydroxy-5-(methylsulfanyl)pent-1-en-3-one + phosphate [RHEA:21700]
Step 5 of 6: acireductone dioxygenase (Fe(2+)-requiring) (EC 1.13.11.54); acireductone dioxygenase (Ni(2+)-requiring) (EC 1.13.11.53). Genes: ADI1 (DUI87_05903, A0A3M0KVJ0)
  1,2-dihydroxy-5-(methylsulfanyl)pent-1-en-3-one + O2 = 4-methylsulfanyl-2-oxobutanoate + formate + 2 H(+) [RHEA:24504]
  1,2-dihydroxy-5-(methylsulfanyl)pent-1-en-3-one + O2 = 3-(methylsulfanyl)propanoate + CO + formate + 2 H(+) [RHEA:14161]

Pathway: L-methionine biosynthesis via salvage pathway (amino-acid biosynthesis) in Hirundo rustica rustica.
